Organism: Paenibacillus pasadenensis. Proteins placed by automatic annotation (unreviewed entries).

Sub-pathway: XMP from IMP
Step 1 of 1: IMP dehydrogenase (EC 1.1.1.205). Genes: guaB (B8V81_2042, A0A2N5MZV0)
  IMP + NAD(+) + H2O = XMP + NADH + H(+) [RHEA:11708]

Pathway: XMP biosynthesis via de novo pathway (purine metabolism) in Paenibacillus pasadenensis.
